A KEGG organism pathway
Organism: Parvimonas pharyngis G1604
The steps and any description are KEGG's general ones. This genome's genes are matched to them by orthology.
Only part of this genome's gene assignments is listed here.

Reactions
* Acetyl-[acyl-carrier protein] + Malonyl-[acyl-carrier protein] => Acetoacetyl-[acp]. Acetyl-[acyl-carrier protein] + Malonyl-[acyl-carrier protein] <=> Acetoacetyl-[acp] + CO2 + Acyl-carrier protein (R04355, EC 2.3.1.179). Catalysed by 3-oxoacyl-[acyl-carrier-protein] synthase II: fabF (ACP4DX_01025).
* Butyryl-[acp] + Malonyl-[acyl-carrier protein] => 3-Oxohexanoyl-[acp]. Butyryl-[acp] + Malonyl-[acyl-carrier protein] <=> 3-Oxohexanoyl-[acp] + CO2 + Acyl-carrier protein (R04952, EC 2.3.1.179). Catalysed by 3-oxoacyl-[acyl-carrier-protein] synthase II: fabF.
* Hexanoyl-[acp] + Malonyl-[acyl-carrier protein] => 3-Oxooctanoyl-[acp]. Hexanoyl-[acp] + Malonyl-[acyl-carrier protein] <=> 3-Oxooctanoyl-[acp] + CO2 + Acyl-carrier protein (R04957, EC 2.3.1.179). Catalysed by 3-oxoacyl-[acyl-carrier-protein] synthase II: fabF.
* Octanoyl-[acp] + Malonyl-[acyl-carrier protein] => 3-Oxodecanoyl-[acp]. Octanoyl-[acp] + Malonyl-[acyl-carrier protein] <=> 3-Oxodecanoyl-[acp] + CO2 + Acyl-carrier protein (R04960, EC 2.3.1.179). Catalysed by 3-oxoacyl-[acyl-carrier-protein] synthase II: fabF.
* Decanoyl-[acp] + Malonyl-[acyl-carrier protein] => 3-Oxododecanoyl-[acp]. Decanoyl-[acp] + Malonyl-[acyl-carrier protein] <=> 3-Oxododecanoyl-[acp] + CO2 + Acyl-carrier protein (R04963, EC 2.3.1.179). Catalysed by 3-oxoacyl-[acyl-carrier-protein] synthase II: fabF.
* Dodecanoyl-[acyl-carrier protein] + Malonyl-[acyl-carrier protein] => 3-Oxotetradecanoyl-[acp]. Dodecanoyl-[acyl-carrier protein] + Malonyl-[acyl-carrier protein] <=> 3-Oxotetradecanoyl-[acp] + CO2 + Acyl-carrier protein (R04726, EC 2.3.1.179). Catalysed by 3-oxoacyl-[acyl-carrier-protein] synthase II: fabF.
* Tetradecanoyl-[acp] + Malonyl-[acyl-carrier protein] => 3-Oxohexadecanoyl-[acp]. Tetradecanoyl-[acp] + Malonyl-[acyl-carrier protein] <=> 3-Oxohexadecanoyl-[acp] + CO2 + Acyl-carrier protein (R04968, EC 2.3.1.179). Catalysed by 3-oxoacyl-[acyl-carrier-protein] synthase II: fabF.
* Acyl-[acyl-carrier protein] + Malonyl-[acyl-carrier protein] => 3-Oxoacyl-[acyl-carrier protein]. Acyl-[acyl-carrier protein] + Malonyl-[acyl-carrier protein] <=> 3-Oxoacyl-[acyl-carrier protein] + CO2 + Acyl-carrier protein (R02768, EC 2.3.1.179). Catalysed by 3-oxoacyl-[acyl-carrier-protein] synthase II: fabF.
* Hexadecanoyl-[acp] + Malonyl-[acyl-carrier protein] => 3-Oxostearoyl-[acp]. Hexadecanoyl-[acp] + Malonyl-[acyl-carrier protein] <=> 3-Oxostearoyl-[acp] + Acyl-carrier protein + CO2 (R07762, EC 2.3.1.179). Catalysed by 3-oxoacyl-[acyl-carrier-protein] synthase II: fabF.

This pathway is Fatty acid biosynthesis - Parvimonas pharyngis G1604.
KEGG pathway pphg00061
Class: Metabolism > Lipid metabolism
